Organism: Oryza sativa Kitaake
Source: MapMan bin assignment (PLAZA 5.0)

Genes assigned to this bin (2):
- OsKitaake11g018800
- OsKitaake12g022100

MapMan bin: Protein translocation > nucleus > nucleocytoplasmic transport > nuclear pore complex (NPC) > outer ring > scaffold nucleoporin (ALADIN)
Identifier: 23.5.1.1.1.8
Parent bin: Protein translocation > nucleus > nucleocytoplasmic transport > nuclear pore complex (NPC) > outer ring
